Organism: Gryllotalpicola protaetiae 2DFW10M-5, genome GCF_003627055.1 (Actinomycetota); 8 of 12 orthologous groups of one pathway present.

- AtpA, FoF1-type ATP synthase, alpha subunit (COG0056; EC 7.1.2.2): D7I44_RS13405 (WP_120789957.1, 544 aa)
- AtpD, FoF1-type ATP synthase, beta subunit (COG0055; EC 7.1.2.2): D7I44_RS13415 (WP_120789959.1, 490 aa)
- AtpG, FoF1-type ATP synthase, gamma subunit (COG0224; EC 7.1.2.2): D7I44_RS13410 (WP_120789958.1, 300 aa)
- AtpH, FoF1-type ATP synthase, delta subunit (COG0712; EC 7.1.2.2): D7I44_RS13400 (WP_120789956.1, 264 aa)
- AtpC, FoF1-type ATP synthase, epsilon subunit (COG0355; EC 7.1.2.2): D7I44_RS13420 (WP_120789960.1, 88 aa)
- AtpB, FoF1-type ATP synthase, membrane subunit a (COG0356; EC 7.1.2.2): D7I44_RS13385 (WP_245979629.1, 231 aa)
- AtpF, FoF1-type ATP synthase, membrane subunit b or b' (COG0711; EC 7.1.2.2): D7I44_RS13395 (WP_120789955.1, 187 aa)
- AtpE, FoF1-type ATP synthase, membrane subunit c/Archaeal/vacuolar-type H+-ATPase, subunit K (COG0636; EC 7.1.2.2): D7I44_RS13390 (WP_120789954.1, 70 aa)
Not found in this genome: AtpI (COG3312), AtpZ (COG5336), Atp1 (COG5756), AtpR (COG5757)

Pathway or system: FoF1-type ATP synthase.
